Organism: Oceanodroma tethys. Proteins placed by automatic annotation (unreviewed entries).

Member: glucosylceramidase (EC 3.2.1.45); galactosylceramidase (EC 3.2.1.46). Genes: Gba_1 (HYDTET_R15742, A0A7K9LU77)
  a beta-D-glucosyl-(1<->1')-N-acylsphing-4-enine + H2O = an N-acylsphing-4-enine + D-glucose [RHEA:13269]
  a beta-D-glucosyl-(1<->1')-N-acylsphing-4-enine + cholesterol = cholesteryl 3-beta-D-glucoside + an N-acylsphing-4-enine [RHEA:58264]
  a beta-D-galactosyl-(1<->1')-N-acylsphing-4-enine + H2O = D-galactose + an N-acylsphing-4-enine [RHEA:14297]
  a beta-D-galactosyl-(1<->1')-N-acylsphing-4-enine + cholesterol = cholesteryl 3-beta-D-galactoside + an N-acylsphing-4-enine [RHEA:70235]
  beta-D-glucosyl-N-(9Z-octadecenoyl)-sphing-4E-enine + cholesterol = N-(9Z-octadecenoyl)-sphing-4-enine + cholesteryl 3-beta-D-glucoside [RHEA:58324]
  1-(beta-D-galactosyl)-N-dodecanoylsphing-4-enine + cholesterol = cholesteryl 3-beta-D-galactoside + N-dodecanoylsphing-4-enine [RHEA:70255]
  cholesteryl 3-beta-D-glucoside + H2O = cholesterol + D-glucose [RHEA:11956]
  beta-D-glucosyl-N-octanoylsphing-4E-enine + cholesterol = N-octanoylsphing-4-enine + cholesteryl 3-beta-D-glucoside [RHEA:70303]
  beta-D-glucosyl-(1<->1')-N-(15Z-tetracosenoyl)-sphing-4-enine + cholesterol = N-(15Z-tetracosenoyl)-sphing-4-enine + cholesteryl 3-beta-D-glucoside [RHEA:70315]
  beta-D-glucosyl-N-dodecanoylsphing-4-enine + cholesterol = N-dodecanoylsphing-4-enine + cholesteryl 3-beta-D-glucoside [RHEA:70307]
  beta-D-xylosyl-(1<->1')-N-(9Z-octadecenoyl)-sphing-4-enine + cholesterol = cholesteryl 3-beta-D-xyloside + N-(9Z-octadecenoyl)-sphing-4-enine [RHEA:70251]
  a beta-D-xylosyl-(1<->1')-N-acylsphing-4-enine + cholesterol = cholesteryl 3-beta-D-xyloside + an N-acylsphing-4-enine [RHEA:70239]
  beta-D-glucosyl-(1<->1)-N-octadecanoylsphing-4-enine + cholesterol = cholesteryl 3-beta-D-glucoside + N-octadecanoylsphing-4-enine [RHEA:70311]
Member: glucosylceramidase (EC 3.2.1.45); galactosylceramidase (EC 3.2.1.46). Genes: Gba_0 (HYDTET_R08579, A0A7K9LU62)
  a beta-D-glucosyl-(1<->1')-N-acylsphing-4-enine + H2O = an N-acylsphing-4-enine + D-glucose [RHEA:13269]
  1-(beta-D-galactosyl)-N-dodecanoylsphing-4-enine + cholesterol = cholesteryl 3-beta-D-galactoside + N-dodecanoylsphing-4-enine [RHEA:70255]
  a beta-D-galactosyl-(1<->1')-N-acylsphing-4-enine + H2O = D-galactose + an N-acylsphing-4-enine [RHEA:14297]
  a beta-D-glucosyl-(1<->1')-N-acylsphing-4-enine + cholesterol = cholesteryl 3-beta-D-glucoside + an N-acylsphing-4-enine [RHEA:58264]
  beta-D-glucosyl-N-(9Z-octadecenoyl)-sphing-4E-enine + cholesterol = N-(9Z-octadecenoyl)-sphing-4-enine + cholesteryl 3-beta-D-glucoside [RHEA:58324]
  cholesteryl 3-beta-D-glucoside + H2O = cholesterol + D-glucose [RHEA:11956]
  a beta-D-galactosyl-(1<->1')-N-acylsphing-4-enine + cholesterol = cholesteryl 3-beta-D-galactoside + an N-acylsphing-4-enine [RHEA:70235]
  beta-D-glucosyl-(1<->1)-N-octadecanoylsphing-4-enine + cholesterol = cholesteryl 3-beta-D-glucoside + N-octadecanoylsphing-4-enine [RHEA:70311]
  beta-D-xylosyl-(1<->1')-N-(9Z-octadecenoyl)-sphing-4-enine + cholesterol = cholesteryl 3-beta-D-xyloside + N-(9Z-octadecenoyl)-sphing-4-enine [RHEA:70251]
  a beta-D-xylosyl-(1<->1')-N-acylsphing-4-enine + cholesterol = cholesteryl 3-beta-D-xyloside + an N-acylsphing-4-enine [RHEA:70239]
  beta-D-glucosyl-N-dodecanoylsphing-4-enine + cholesterol = N-dodecanoylsphing-4-enine + cholesteryl 3-beta-D-glucoside [RHEA:70307]
  beta-D-glucosyl-N-octanoylsphing-4E-enine + cholesterol = N-octanoylsphing-4-enine + cholesteryl 3-beta-D-glucoside [RHEA:70303]
  beta-D-glucosyl-(1<->1')-N-(15Z-tetracosenoyl)-sphing-4-enine + cholesterol = N-(15Z-tetracosenoyl)-sphing-4-enine + cholesteryl 3-beta-D-glucoside [RHEA:70315]
Member: galactosylceramidase (EC 3.2.1.46); glucosylceramidase (EC 3.2.1.45). Genes: Gba_2 (HYDTET_R06852, A0A7K9MKW6)
  a beta-D-galactosyl-(1<->1')-N-acylsphing-4-enine + H2O = D-galactose + an N-acylsphing-4-enine [RHEA:14297]
  1-(beta-D-galactosyl)-N-dodecanoylsphing-4-enine + cholesterol = cholesteryl 3-beta-D-galactoside + N-dodecanoylsphing-4-enine [RHEA:70255]
  a beta-D-galactosyl-(1<->1')-N-acylsphing-4-enine + cholesterol = cholesteryl 3-beta-D-galactoside + an N-acylsphing-4-enine [RHEA:70235]
  beta-D-glucosyl-N-(9Z-octadecenoyl)-sphing-4E-enine + cholesterol = N-(9Z-octadecenoyl)-sphing-4-enine + cholesteryl 3-beta-D-glucoside [RHEA:58324]
  a beta-D-glucosyl-(1<->1')-N-acylsphing-4-enine + H2O = an N-acylsphing-4-enine + D-glucose [RHEA:13269]
  a beta-D-glucosyl-(1<->1')-N-acylsphing-4-enine + cholesterol = cholesteryl 3-beta-D-glucoside + an N-acylsphing-4-enine [RHEA:58264]
  cholesteryl 3-beta-D-glucoside + H2O = cholesterol + D-glucose [RHEA:11956]
  a beta-D-xylosyl-(1<->1')-N-acylsphing-4-enine + cholesterol = cholesteryl 3-beta-D-xyloside + an N-acylsphing-4-enine [RHEA:70239]
  beta-D-glucosyl-N-dodecanoylsphing-4-enine + cholesterol = N-dodecanoylsphing-4-enine + cholesteryl 3-beta-D-glucoside [RHEA:70307]
  beta-D-glucosyl-N-octanoylsphing-4E-enine + cholesterol = N-octanoylsphing-4-enine + cholesteryl 3-beta-D-glucoside [RHEA:70303]
  beta-D-glucosyl-(1<->1')-N-(15Z-tetracosenoyl)-sphing-4-enine + cholesterol = N-(15Z-tetracosenoyl)-sphing-4-enine + cholesteryl 3-beta-D-glucoside [RHEA:70315]
  beta-D-glucosyl-(1<->1)-N-octadecanoylsphing-4-enine + cholesterol = cholesteryl 3-beta-D-glucoside + N-octadecanoylsphing-4-enine [RHEA:70311]
  beta-D-xylosyl-(1<->1')-N-(9Z-octadecenoyl)-sphing-4-enine + cholesterol = cholesteryl 3-beta-D-xyloside + N-(9Z-octadecenoyl)-sphing-4-enine [RHEA:70251]
Member: adrenodoxin-NADP(+) reductase (EC 1.18.1.6). Genes: Fdxr (HYDTET_R00830, A0A7K9MGI4)
  2 reduced [adrenodoxin] + NADP(+) + H(+) = 2 oxidized [adrenodoxin] + NADPH [RHEA:42312]
Member: galactosylceramidase (EC 3.2.1.46); glucosylceramidase (EC 3.2.1.45). Genes: Gba_3 (HYDTET_R06853, A0A7K9MKN1)
  beta-D-glucosyl-N-(9Z-octadecenoyl)-sphing-4E-enine + cholesterol = N-(9Z-octadecenoyl)-sphing-4-enine + cholesteryl 3-beta-D-glucoside [RHEA:58324]
  a beta-D-galactosyl-(1<->1')-N-acylsphing-4-enine + cholesterol = cholesteryl 3-beta-D-galactoside + an N-acylsphing-4-enine [RHEA:70235]
  1-(beta-D-galactosyl)-N-dodecanoylsphing-4-enine + cholesterol = cholesteryl 3-beta-D-galactoside + N-dodecanoylsphing-4-enine [RHEA:70255]
  cholesteryl 3-beta-D-glucoside + H2O = cholesterol + D-glucose [RHEA:11956]
  a beta-D-glucosyl-(1<->1')-N-acylsphing-4-enine + cholesterol = cholesteryl 3-beta-D-glucoside + an N-acylsphing-4-enine [RHEA:58264]
  a beta-D-galactosyl-(1<->1')-N-acylsphing-4-enine + H2O = D-galactose + an N-acylsphing-4-enine [RHEA:14297]
  a beta-D-glucosyl-(1<->1')-N-acylsphing-4-enine + H2O = an N-acylsphing-4-enine + D-glucose [RHEA:13269]
  beta-D-xylosyl-(1<->1')-N-(9Z-octadecenoyl)-sphing-4-enine + cholesterol = cholesteryl 3-beta-D-xyloside + N-(9Z-octadecenoyl)-sphing-4-enine [RHEA:70251]
  beta-D-glucosyl-(1<->1)-N-octadecanoylsphing-4-enine + cholesterol = cholesteryl 3-beta-D-glucoside + N-octadecanoylsphing-4-enine [RHEA:70311]
  a beta-D-xylosyl-(1<->1')-N-acylsphing-4-enine + cholesterol = cholesteryl 3-beta-D-xyloside + an N-acylsphing-4-enine [RHEA:70239]
  beta-D-glucosyl-N-octanoylsphing-4E-enine + cholesterol = N-octanoylsphing-4-enine + cholesteryl 3-beta-D-glucoside [RHEA:70303]
  beta-D-glucosyl-(1<->1')-N-(15Z-tetracosenoyl)-sphing-4-enine + cholesterol = N-(15Z-tetracosenoyl)-sphing-4-enine + cholesteryl 3-beta-D-glucoside [RHEA:70315]
  beta-D-glucosyl-N-dodecanoylsphing-4-enine + cholesterol = N-dodecanoylsphing-4-enine + cholesteryl 3-beta-D-glucoside [RHEA:70307]
Member: galactosylceramidase (EC 3.2.1.46); glucosylceramidase (EC 3.2.1.45). Genes: Gba_4 (HYDTET_R02501, A0A7K9MXM6)
  a beta-D-galactosyl-(1<->1')-N-acylsphing-4-enine + cholesterol = cholesteryl 3-beta-D-galactoside + an N-acylsphing-4-enine [RHEA:70235]
  a beta-D-galactosyl-(1<->1')-N-acylsphing-4-enine + H2O = D-galactose + an N-acylsphing-4-enine [RHEA:14297]
  1-(beta-D-galactosyl)-N-dodecanoylsphing-4-enine + cholesterol = cholesteryl 3-beta-D-galactoside + N-dodecanoylsphing-4-enine [RHEA:70255]
  beta-D-glucosyl-N-(9Z-octadecenoyl)-sphing-4E-enine + cholesterol = N-(9Z-octadecenoyl)-sphing-4-enine + cholesteryl 3-beta-D-glucoside [RHEA:58324]
  a beta-D-glucosyl-(1<->1')-N-acylsphing-4-enine + cholesterol = cholesteryl 3-beta-D-glucoside + an N-acylsphing-4-enine [RHEA:58264]
  a beta-D-glucosyl-(1<->1')-N-acylsphing-4-enine + H2O = an N-acylsphing-4-enine + D-glucose [RHEA:13269]
  cholesteryl 3-beta-D-glucoside + H2O = cholesterol + D-glucose [RHEA:11956]
  a beta-D-xylosyl-(1<->1')-N-acylsphing-4-enine + cholesterol = cholesteryl 3-beta-D-xyloside + an N-acylsphing-4-enine [RHEA:70239]
  beta-D-xylosyl-(1<->1')-N-(9Z-octadecenoyl)-sphing-4-enine + cholesterol = cholesteryl 3-beta-D-xyloside + N-(9Z-octadecenoyl)-sphing-4-enine [RHEA:70251]
  beta-D-glucosyl-(1<->1)-N-octadecanoylsphing-4-enine + cholesterol = cholesteryl 3-beta-D-glucoside + N-octadecanoylsphing-4-enine [RHEA:70311]
  beta-D-glucosyl-N-dodecanoylsphing-4-enine + cholesterol = N-dodecanoylsphing-4-enine + cholesteryl 3-beta-D-glucoside [RHEA:70307]
  beta-D-glucosyl-N-octanoylsphing-4E-enine + cholesterol = N-octanoylsphing-4-enine + cholesteryl 3-beta-D-glucoside [RHEA:70303]
  beta-D-glucosyl-(1<->1')-N-(15Z-tetracosenoyl)-sphing-4-enine + cholesterol = N-(15Z-tetracosenoyl)-sphing-4-enine + cholesteryl 3-beta-D-glucoside [RHEA:70315]
Other members. Genes: Star (HYDTET_R10462, A0A7K9LY32)

Pathway: cholesterol metabolism (steroid metabolism) in Oceanodroma tethys.
